Pathway: Cocaine addiction - Lutra lutra (Eurasian river otter)
KEGG pathway llv05030
Organism: Lutra lutra (Eurasian river otter) (Eukaryotes > Animals > Mammals > Carnivora)
Derived from the reference map by orthology, which does not show that the pathway is active here.
Class: Human Diseases > Substance dependence

Drug addiction is a chronic, relapsing disorder in which compulsive drug-seeking and drug-taking behavior persists despite serious negative consequences.There is strong evidence that the dopaminergic system that projects from the ventral tegmental area (VTA) of the midbrain to the nucleus accumbens (NAc), and to other forebrain sites, is the major substrate of reward and reinforcement for both natural rewards and addictive drugs. Cocaine binds strongly to the dopamine-reuptake transporter, preventing the reuptake of dopamine into the nerve terminal. Because of this blocking effect, dopamine remains at high concentrations in the synapse and continues to affect adjacent neurons, producing the characteristic cocaine "high." Activated D1 receptor activates the PKA signaling pathway, and this pathway plays a critical role in mediating the behavioral responses to cocaine administration. Cocaine-induced neuroadaptations, including dopamine depletion, may underlie craving and hedonic dysregulation.

Interactions and regulation (reference wiring, genes placed by orthology)
- Key: -> activation, -| inhibition, => induced expression, =| repressed expression, --- binding, -+- dissociation, ..> indirect effect, -/- lost interaction, ... state change.
- L-Glutamate -> GRM2/GRM3
- GRM2/GRM3 -> GNAI2/GNAI1/GNAI3
- GNAI2/GNAI1/GNAI3 -| ADCY5
- ADCY5 -> 3',5'-Cyclic AMP
- 3',5'-Cyclic AMP -> PRKACA/PRKACB
- Dopamine -> DRD1; DRD2
- DRD2 -> GNAI2/GNAI1/GNAI3
- DRD1 -> 125108177 [GNAS]/125108178 [GNAS]
- 125108177 [GNAS]/125108178 [GNAS] -> ADCY5
- Cocaine (USP) -| SLC6A3
- PRKACA/PRKACB -> CREB1 group (CREB1, ATF2, ATF4, CREB3L1, CREB3L2, CREB3, CREB3L4, CREB3L3, CREB5, ATF6B)
- CREB1 group => PDYN; BDNF
- GPSM1 -| GNAI2/GNAI1/GNAI3
- RGS9 -| GNAI2/GNAI1/GNAI3
- GRIN1 group (GRIN1, GRIN2A, GRIN2B, GRIN2C, GRIN2D, GRIN3A, GRIN3B) --- DLG4
- CDK5R1 --- CDK5
- CDK5 -> DLG4; PPP1R1B (phosphorylation)
- PPP1R1B -| PRKACA/PRKACB
- the complex of JUN + FOSB => GRIA2; NFKB1/RELA; CDK5

Genes
- MAOA (125091588): uncharacterized protein LOC125091588 isoform X1 [K00274; EC 1.4.3.4]
- MAOB (125091589): LOW QUALITY PROTEIN: amine oxidase [flavin-containing] B-like [K00274; EC 1.4.3.4]
- TH (125078776): tyrosine 3-monooxygenase isoform X1 [K00501; EC 1.14.16.2]
- DDC (125080999): aromatic-L-amino-acid decarboxylase isoform X1 [K01593; EC 4.1.1.28, 4.1.1.105]
- CDK5 (125081339): cyclin-dependent-like kinase 5 [K02090; EC 2.7.11.22]
- NFKB1 (125093224): nuclear factor NF-kappa-B p105 subunit isoform X1 [K02580]
- DRD1 (125099956): D(1A) dopamine receptor isoform X1 [K04144]
- DRD2 (125080012): D(2) dopamine receptor isoform X1 [K04145]
- PRKACA (125083608): cAMP-dependent protein kinase catalytic subunit alpha isoform X1 [K04345; EC 2.7.11.11]
- PRKACB (125097539): cAMP-dependent protein kinase catalytic subunit beta isoform X1 [K04345; EC 2.7.11.11]
- BDNF (125079596): brain-derived neurotrophic factor [K04355]
- ATF4 (125106338): cyclic AMP-dependent transcription factor ATF-4 [K04374]
- JUN (125098159): transcription factor Jun [K04448]
- ATF2 (125095761): cyclic AMP-dependent transcription factor ATF-2 isoform X1 [K04450]
- GRM2 (125079374): metabotropic glutamate receptor 2 [K04605]
- GRM3 (125081223): metabotropic glutamate receptor 3 [K04606]
- GNAI2 (125079775): guanine nucleotide-binding protein G(i) subunit alpha-2 [K04630]
- GNAI1 (125081463): guanine nucleotide-binding protein G(i) subunit alpha-1 [K04630]
- GNAI3 (125097631): guanine nucleotide-binding protein G(i) subunit alpha-3 [K04630]
- 125108177: LOW QUALITY PROTEIN: guanine nucleotide-binding protein G(s) subunit alpha isoforms XLas-like [K04632]
- 125108178: neuroendocrine secretory protein 55 [K04632]
- RELA (125078405): transcription factor p65 isoform X1 [K04735]
- SLC6A3 (125100023): sodium-dependent dopamine transporter isoform X1 [K05036]
- GRIA2 (125093104): glutamate receptor 2 isoform X1 [K05198]
- GRIN1 (125083753): glutamate receptor ionotropic, NMDA 1 [K05208]
- GRIN2A (125090978): glutamate receptor ionotropic, NMDA 2A [K05209]
- GRIN2B (125107946): glutamate receptor ionotropic, NMDA 2B [K05210]
- GRIN2C (125088031): glutamate receptor ionotropic, NMDA 2C [K05211]
- GRIN2D (125089770): glutamate receptor ionotropic, NMDA 2D [K05212]
- GRIN3A (125083499): glutamate receptor ionotropic, NMDA 3A [K05213]
- GRIN3B (125087274): glutamate receptor ionotropic, NMDA 3B [K05214]
- CREB1 (125095039): cyclic AMP-responsive element-binding protein 1 isoform X1 [K05870]
- ADCY5 (125103305): adenylate cyclase type 5 [K08045; EC 4.6.1.1]
- SLC18A2 (125084489): synaptic vesicular amine transporter [K08155]
- SLC18A1 (125093993): chromaffin granule amine transporter [K08155]
- FOSB (125088716): protein FosB [K09029]
- CREB5 (125080867): cyclic AMP-responsive element-binding protein 5 isoform X1 [K09047]
- CREB3L1 (125079521): cyclic AMP-responsive element-binding protein 3-like protein 1 isoform X1 [K09048]
- CREB3L2 (125080714): cyclic AMP-responsive element-binding protein 3-like protein 2 [K09048]
- CREB3 (125083953): cyclic AMP-responsive element-binding protein 3-like [K09048]
- CREB3L4 (125085653): cyclic AMP-responsive element-binding protein 3-like protein 4 [K09048]
- CREB3L3 (125086626): cyclic AMP-responsive element-binding protein 3-like protein 3 isoform X1 [K09048]
- ATF6B (125101524): cyclic AMP-dependent transcription factor ATF-6 beta isoform X1 [K09049]
- CDK5R1 (125087895): cyclin-dependent kinase 5 activator 1 [K11716]
- DLG4 (125087807): disks large homolog 4 isoform X1 [K11828]
- RGS9 (125087609): regulator of G-protein signaling 9 [K13765]
- PPP1R1B (125086858): protein phosphatase 1 regulatory subunit 1B isoform X1 [K15494]
- GPSM1 (125083031): G-protein signaling modulator 1 [K15839]
- PDYN (125108751): proenkephalin-B-like isoform X1 [K15840]
